Organism: Trichinella pseudospiralis. Proteins placed by automatic annotation (unreviewed entries).

Sub-pathway: selenocysteinyl-tRNA(Sec) from L-seryl-tRNA(Sec) (archaeal/eukaryal route)
Step 2 of 2: O-phospho-L-seryl-tRNA(Sec):L-selenocysteinyl-tRNA synthase (EC 2.9.1.2). Genes: SEPSECS (T4D_9567, A0A0V1FMG6), Sepsecs (T4B_13603, A0A0V1IFB2)
  O-phospho-L-seryl-tRNA(Sec) + selenophosphate + H2O = L-selenocysteinyl-tRNA(Sec) + 2 phosphate [RHEA:25041]

Pathway: selenocysteinyl-tRNA(Sec) biosynthesis (aminoacyl-trna biosynthesis) in Trichinella pseudospiralis.
